Organism: Setaria viridis
Source: MapMan bin assignment (PLAZA 5.0)

Genes assigned to this bin (1):
- LOC117848046 (ubiquitin carboxyl-terminal hydrolase 26)

MapMan bin: Protein homeostasis > ubiquitin-proteasome system > ubiquitin-fold protein deconjugation > ubiquitin deconjugation > UBP deubiquitinase activities > deubiquitinase (UBP26)
Identifier: 19.2.3.1.1.11
Parent bin: Protein homeostasis > ubiquitin-proteasome system > ubiquitin-fold protein deconjugation > ubiquitin deconjugation > UBP deubiquitinase activities
